Amino sugar and nucleotide sugar metabolism - Staphylococcus equorum
KEGG pathway seqo00520
Organism: Staphylococcus equorum (Prokaryotes > Bacteria > Bacilli > Staphylococcus)
Projected from a reference pathway through KEGG orthologs, so not all of it need apply to this organism.
Class: Metabolism > Carbohydrate metabolism

## UDP-MurNAc biosynthesis, Fru-6P => UDP-MurNAc (module M00995, complete in this genome)
1) D-Fructose 6-phosphate => D-Glucosamine 6-phosphate. L-Glutamine + D-Fructose 6-phosphate <=> L-Glutamate + D-Glucosamine 6-phosphate (R00768, EC 2.6.1.16). Catalysed by glutamine---fructose-6-phosphate transaminase (isomerizing): SE1039_18480.
2) D-Glucosamine 6-phosphate <=> alpha-D-Glucosamine 1-phosphate. alpha-D-Glucosamine 1-phosphate <=> D-Glucosamine 6-phosphate (R02060, EC 5.4.2.10). Catalysed by phosphoglucosamine mutase: SE1039_18530.
3) alpha-D-Glucosamine 1-phosphate => N-Acetyl-alpha-D-glucosamine 1-phosphate. Acetyl-CoA + alpha-D-Glucosamine 1-phosphate <=> CoA + N-Acetyl-alpha-D-glucosamine 1-phosphate (R05332, EC 2.3.1.157). Catalysed by bifunctional UDP-N-acetylglucosamine pyrophosphorylase / glucosamine-1-phosphate N-acetyltransferase: SE1039_02550.
4) N-Acetyl-alpha-D-glucosamine 1-phosphate => UDP-N-acetyl-alpha-D-glucosamine. UTP + N-Acetyl-alpha-D-glucosamine 1-phosphate <=> Diphosphate + UDP-N-acetyl-alpha-D-glucosamine (R00416, EC 2.7.7.23). Catalysed by bifunctional UDP-N-acetylglucosamine pyrophosphorylase / glucosamine-1-phosphate N-acetyltransferase: SE1039_02550.
5) UDP-N-acetyl-alpha-D-glucosamine => UDP-N-acetyl-3-(1-carboxyvinyl)-D-glucosamine. Phosphoenolpyruvate + UDP-N-acetyl-alpha-D-glucosamine <=> UDP-N-acetyl-3-(1-carboxyvinyl)-D-glucosamine + Orthophosphate (R00660, EC 2.5.1.7). Catalysed by UDP-N-acetylglucosamine 1-carboxyvinyltransferase: SE1039_18140, SE1039_17900.
6) UDP-N-acetyl-3-(1-carboxyvinyl)-D-glucosamine => UDP-N-acetylmuramate. UDP-N-acetylmuramate + NAD+ <=> UDP-N-acetyl-3-(1-carboxyvinyl)-D-glucosamine + NADH + H+ (R03191, EC 1.3.1.98). Catalysed by UDP-N-acetylmuramate dehydrogenase: SE1039_05640. Alternatively: UDP-N-acetylmuramate + NADP+ <=> UDP-N-acetyl-3-(1-carboxyvinyl)-D-glucosamine + NADPH + H+ (R03192, EC 1.3.1.98). Catalysed by UDP-N-acetylmuramate dehydrogenase: SE1039_05640.

## UDP-Glc biosynthesis, Glc => UDP-Glc (module M00549, complete in this genome)
1) alpha-D-Glucose => alpha-D-Glucose 6-phosphate. ATP + alpha-D-Glucose <=> ADP + alpha-D-Glucose 6-phosphate (R01786, EC 2.7.1.2). Catalysed by glucokinase: SE1039_13800.
2) alpha-D-Glucose 6-phosphate <=> D-Glucose 1-phosphate. D-Glucose 1-phosphate <=> alpha-D-Glucose 6-phosphate (R00959, EC 5.4.2.2). Catalysed by phosphoglucomutase: SE1039_08130, SE1039_26290.
3) D-Glucose 1-phosphate <=> UDP-glucose. UTP + D-Glucose 1-phosphate <=> Diphosphate + UDP-glucose (R00289, EC 2.7.7.9). Catalysed by UTP--glucose-1-phosphate uridylyltransferase: SE1039_05230, SE1039_26280, SE1039_26360.

## UDP-Gal biosynthesis, Gal => UDP-Gal (module M00554, complete in this genome)
1) alpha-D-Galactose => alpha-D-Galactose 1-phosphate. ATP + alpha-D-Galactose <=> ADP + alpha-D-Galactose 1-phosphate (R01092, EC 2.7.1.6). Catalysed by galactokinase: SE1039_19450.
2) alpha-D-Galactose 1-phosphate <=> UDP-alpha-D-galactose. UDP-glucose + alpha-D-Galactose 1-phosphate <=> D-Glucose 1-phosphate + UDP-alpha-D-galactose (R00955, EC 2.7.7.12). Catalysed by UDPglucose--hexose-1-phosphate uridylyltransferase: SE1039_19430.

## Further reactions
- D-Fructose 6-phosphate <=> D-Mannose 6-phosphate. D-Mannose 6-phosphate <=> D-Fructose 6-phosphate (R00772, EC 5.3.1.8). Catalysed by mannose-6-phosphate isomerase: SE1039_18360, SE1039_22960.
- UDP-glucose <=> UDP-alpha-D-galactose (R00291, EC 5.1.3.2). Catalysed by UDP-glucose 4-epimerase: SE1039_19440.
- D-Glucosamine 6-phosphate => D-Fructose 6-phosphate. D-Glucosamine 6-phosphate + H2O <=> D-Fructose 6-phosphate + Ammonia (R00765, EC 3.5.99.6). Catalysed by glucosamine-6-phosphate deaminase: SE1039_23270.
- UDP-N-acetyl-alpha-D-glucosamine <=> UDP-N-acetyl-D-mannosamine (R00420, EC 5.1.3.14). Catalysed by UDP-N-acetylglucosamine 2-epimerase (non-hydrolysing): SE1039_18010.
- N-Acetyl-D-mannosamine 6-phosphate <=> N-Acetyl-D-glucosamine 6-phosphate. N-Acetyl-D-glucosamine 6-phosphate <=> N-Acetyl-D-mannosamine 6-phosphate (R02087, EC 5.1.3.9). Catalysed by N-acylglucosamine-6-phosphate 2-epimerase: SE1039_21890.
- N-Acetyl-D-glucosamine 6-phosphate => D-Glucosamine 6-phosphate. N-Acetyl-D-glucosamine 6-phosphate + H2O <=> D-Glucosamine 6-phosphate + Acetate (R02059, EC 3.5.1.25). Catalysed by N-acetylglucosamine-6-phosphate deacetylase: SE1039_05280.
- N-Acetyl-D-glucosamine => N-Acetyl-D-glucosamine 6-phosphate. Protein N(pi)-phospho-L-histidine + N-Acetyl-D-glucosamine <=> Protein histidine + N-Acetyl-D-glucosamine 6-phosphate (R05199, EC 2.7.1.193). Catalysed by sugar PTS system EIIA component: SE1039_12710; N-acetylglucosamine PTS system EIICBA or EIICB component: SE1039_15490.
- Chitobiose => N-Acetyl-D-glucosamine. Chitobiose + H2O <=> 2 N-Acetyl-D-glucosamine (R00022, EC 3.2.1.52). Catalysed by beta-N-acetylhexosaminidase: SE1039_21520.
- N-Acetylmuramic acid 6-phosphate <=> N-Acetyl-D-glucosamine 6-phosphate. (R)-Lactate + N-Acetyl-D-glucosamine 6-phosphate <=> N-Acetylmuramic acid 6-phosphate + H2O (R08555, EC 4.2.1.126). Catalysed by N-acetylmuramic acid 6-phosphate etherase: SE1039_19810.
- N-Acetylmuramate => N-Acetylmuramic acid 6-phosphate. N-Acetylmuramate + Protein N(pi)-phospho-L-histidine <=> N-Acetylmuramic acid 6-phosphate + Protein histidine (R08559, EC 2.7.1.192). Catalysed by sugar PTS system EIIA component: SE1039_12710.
- alpha-D-Glucose 6-phosphate <=> beta-D-Fructose 6-phosphate (R02740, EC 5.3.1.9). Catalysed by glucose-6-phosphate isomerase: SE1039_07260.
- alpha-D-Glucose 6-phosphate <=> D-Fructose 6-phosphate (R13199, EC 5.3.1.9). Catalysed by glucose-6-phosphate isomerase: SE1039_07260.
- Arabinan => L-Arabinose. Arabinan + H2O <=> Arabinan + L-Arabinose (R01762, EC 3.2.1.55). Catalysed by alpha-L-arabinofuranosidase: SE1039_00100.
- D-Fructose => D-Fructose 6-phosphate. ATP + D-Fructose <=> ADP + D-Fructose 6-phosphate (R00760, EC 2.7.1.4). Catalysed by fructokinase: SE1039_17360.
- D-Glucose => alpha-D-Glucose 6-phosphate. Protein N(pi)-phospho-L-histidine + D-Glucose <=> Protein histidine + alpha-D-Glucose 6-phosphate (R02738, EC 2.7.1.199). Catalysed by sugar PTS system EIIA component: SE1039_12710; maltose/glucose PTS system EIICB component: SE1039_23280; glucose PTS system EIICBA or EIICB component: SE1039_22120.

## Other genes on the map
- SE1039_21860: N-acetylneuraminate lyase [K01639; EC 4.1.3.3]
- SE1039_12560: lipopolysaccharide biosynthesis protein [K13020; EC 1.1.1.335]

## Compounds on the reference map, across all species
UDP-glucose; D-Glucose; UDP-N-acetyl-alpha-D-glucosamine; UDP-alpha-D-galactose; D-Fructose 6-phosphate; D-Fructose; GDP-mannose; D-Glucose 1-phosphate; CMP-N-acetylneuraminate; N-Acetyl-D-glucosamine; D-Mannose; UDP-glucuronate; D-Xylose; UDP-D-xylose; D-Glucuronate; UDP-N-acetyl-D-galactosamine; D-Arabinose; L-Arabinose; alpha-D-Glucose; N-Acetylneuraminate; D-Mannose 6-phosphate; GDP-L-fucose; D-Glucosamine; D-Galacturonate; D-Glucosamine 6-phosphate; N-Acetyl-D-glucosamine 6-phosphate; GDP-glucose; alpha-D-Galactose 1-phosphate; Chitin; ADP-glucose; CDP-glucose; UDP-D-galacturonate; D-Mannose 1-phosphate; N-Acetyl-D-mannosamine; alpha-D-Glucose 6-phosphate; Pectin; Chitosan; UDP-L-arabinose; GDP-D-mannuronate; alpha-D-Galactose; Ferricytochrome b5; Ferrocytochrome b5; L-Fucose; UDP-N-acetylmuramate; N-Acetyl-D-galactosamine; UDP-N-acetyl-D-mannosamine; CDP-4-dehydro-6-deoxy-D-glucose; GDP-4-dehydro-6-deoxy-D-mannose; UDP-apiose; Chitobiose; CDP-abequose; UDP-L-rhamnose; GDP-L-galactose; 1,4-beta-D-Xylan; Arabinan; N-Acetylmuramate; GDP-6-deoxy-D-talose; L-Fucose 1-phosphate; GDP-6-deoxy-D-mannose; N-Glycoloyl-neuraminate; CDP-3,6-dideoxy-D-glucose; CDP-3,6-dideoxy-D-mannose; CMP-N-glycoloylneuraminate; UDP-alpha-D-galactofuranose; beta-L-Arabinose 1-phosphate; 1-Phospho-alpha-D-galacturonate; UDP-4-dehydro-6-deoxy-D-glucose; N-Acetyl-D-mannosamine 6-phosphate; CDP-4-dehydro-3,6-dideoxy-D-glucose; N-Acetyl-alpha-D-glucosamine 1-phosphate; UDP-N-acetyl-2-amino-2-deoxy-D-glucuronate; UDP-2-acetamido-4-dehydro-2,6-dideoxyglucose; UDP-2-acetamido-4-amino-2,4,6-trideoxy-alpha-D-glucose; UDP-N-acetyl-3-(1-carboxyvinyl)-D-glucosamine; D-Glucuronate 1-phosphate; D-Glucosaminide; alpha-D-Glucosamine 1-phosphate; UDP-N-acetyl-D-mannosaminouronate; N-Acetylneuraminate 9-phosphate; D-Galactosamine 6-phosphate; UDP-6-sulfoquinovose; UDP-N-acetyl-D-galactosaminuronic acid; GDP-L-gulose; UDP-L-Ara4N; UDP-L-Ara4FN; UDP-L-Ara4O; Undecaprenyl phosphate alpha-L-Ara4FN; Undecaprenyl phosphate alpha-L-Ara4N; alpha-D-Arabinopyranose 1-phosphate; N-Acetylmuramic acid 6-phosphate; GDP-D-arabinopyranose; CDP-4-dehydro-3,6-dideoxy-D-glucose epimer; CDP-ascarylose; UDP-4-keto-rhamnose; N-Acetyl-alpha-D-galactosamine 1-phosphate; UDP-L-arabinofuranose; UDP-2,3-diacetamido-2,3-dideoxy-alpha-D-glucuronate; UDP-2,3-diacetamido-2,3-dideoxy-alpha-D-mannuronate; 1,6-Anhydro-N-acetyl-beta-muramate; UDP-2-acetamido-2,6-dideoxy-beta-L-arabino-hexos-4-ulose; UDP-4-amino-4,6-dideoxy-N-acetyl-beta-L-altrosamine; UDP-2,4-bis(acetamido)-2,4,6-trideoxy-beta-L-altropyranose; 2,4-Bis(acetamido)-2,4,6-trideoxy-beta-L-altropyranose; Pseudaminic acid; CMP-pseudaminic acid; UDP-N,N'-diacetylbacillosamine; UDP-2-acetamido-3-amino-2,3-dideoxy-alpha-D-glucuronate; UDP-2-acetamido-2-deoxy-alpha-D-ribo-hex-3-uluronate; N,N'-Diacetyllegionaminate; CMP-N,N'-diacetyllegionaminate; 2,4-Diacetamido-2,4,6-trideoxy-D-mannopyranose; GDP-4-amino-4,6-dideoxy-alpha-D-mannose; GDP-4-acetamido-4,6-dideoxy-alpha-D-mannose; 3-Deoxy-D-glycero-D-galacto-non-2-ulopyranosonate; N-Acetylmuramic acid alpha-1-phosphate; 3-Deoxy-D-glycero-D-galacto-non-2-ulopyranosonate 9-phosphate; CMP-3-deoxy-D-glycero-D-galacto-non-2-ulopyranosonate; alpha-D-Galactosamine 1-phosphate; UDP-N-acetyl-alpha-D-xylosamine

## Modules complete in this genome
- UDP-Glc biosynthesis, Glc => UDP-Glc (M00549)
- UDP-Gal biosynthesis, Gal => UDP-Gal (M00554)
- UDP-GlcNAc biosynthesis, prokaryotes, Fru-6P => UDP-GlcNAc (M00909)
- UDP-MurNAc biosynthesis, Fru-6P => UDP-MurNAc (M00995)

## Related pathways
- Glycolysis / Gluconeogenesis; Pentose and glucuronate interconversions; Fructose and mannose metabolism; Galactose metabolism; Ascorbate and aldarate metabolism; Starch and sucrose metabolism; Peptidoglycan biosynthesis
